One subsystem of AGORA2 Haemophilus paraphrohaemolyticus CCUG 3718, a genome-scale metabolic model of Haemophilus paraphrohaemolyticus CCUG 3718, version 2.01: 10 reactions and 9 genes.
Reactions are grouped by the subsystem they have in other AGORA2 strains.

- D-Erythrose 4-phosphate + H2O + Phosphoenolpyruvate → 2-Dehydro-3-deoxy-D-arabino-heptonate 7-phosphate + phosphate in the cytoplasm. 3-deoxy-D-arabino-heptulosonate 7-phosphate synthetase (EC 4.1.2.15), encoded by unknown gene and B0184_RS07440 and unknown gene.
- 2-Dehydro-3-deoxy-D-arabino-heptonate 7-phosphate → 3-Dehydroquinate + phosphate in the cytoplasm. 3-dehydroquinate synthase (EC 4.2.3.4), encoded by B0184_RS01620.
- 3-Dehydroquinate → 3-Dehydroshikimate + H2O in the cytoplasm. 3-dehydroquinate dehydratase, irreversible (EC 4.2.1.10), encoded by B0184_RS08805.
- 3-Dehydroshikimate + H+ + NADPH ⇌ NADP+ + Shikimate in the cytoplasm. shikimate dehydrogenase (EC 1.1.1.25), encoded by B0184_RS01905.
- ATP + Shikimate → ADP + H+ + Shikimate 5-phosphate in the cytoplasm. shikimate kinase (EC 2.7.1.71), encoded by B0184_RS01625.
- Phosphoenolpyruvate + Shikimate 5-phosphate ⇌ 5-O-(1-Carboxyvinyl)-3-phosphoshikimate + phosphate in the cytoplasm. 3-phosphoshikimate 1-carboxyvinyltransferase (EC 2.5.1.19), encoded by B0184_RS06305.
- 5-O-(1-Carboxyvinyl)-3-phosphoshikimate → chorismate + phosphate in the cytoplasm. chorismate synthase (EC 4.2.3.5), encoded by B0184_RS06805.
- L-Arogenate + Oxaloacetate ⇌ L-aspartate + Prephenate in the cytoplasm. L-arogenate:2-oxoglutarate aminotransferase (EC 2.6.1.57), encoded by B0184_RS07780.
- H+ + Prephenate → CO2 + H2O + keto-phenylpyruvate in the cytoplasm. prephenate dehydratase (EC 4.2.1.51), encoded by B0184_RS06445.
- 2-Oxoglutarate + L-phenylalanine ⇌ L-glutamate + keto-phenylpyruvate in the cytoplasm. Phenylalanine Transaminase (EC 2.6.1.1, 2.6.1.42, 2.6.1.5, 2.6.1.57, 2.6.1.58, 2.6.1.9), encoded by unknown gene and B0184_RS07780.

Genes: B0184_RS06805, B0184_RS07440, B0184_RS01620, B0184_RS08805, B0184_RS07780, B0184_RS06445, B0184_RS06305, B0184_RS01905, B0184_RS01625

Subsystem: Phenylalanine metabolism